S-adenosylmethioninamine biosynthesis in Roseibium album

Class: Amine and polyamine biosynthesis. Proteins placed by automatic annotation (unreviewed entries).

Sub-pathway: S-adenosylmethioninamine from S-adenosyl-L-methionine
Step 1 of 1: adenosylmethionine decarboxylase (EC 4.1.1.50). Genes: speH (LA5096_05012, A0A0M7ASZ0)
  S-adenosyl-L-methionine + H(+) = S-adenosyl 3-(methylsulfanyl)propylamine + CO2 [RHEA:15981]
